# Protein modification > phosphorylation > protein serine/threonine phosphatase superfamily

Organism: Chlamydomonas reinhardtii
Source: MapMan bin assignment (PLAZA 5.0)

Protein modification > phosphorylation > protein serine/threonine phosphatase superfamily > PPP Fe-Zn-dependent phosphatase families (17):
CHLRE_17g718800v5 CHLRE_06g308350v5 CHLRE_12g494900v5 CHLRE_17g701300v5 CHLRE_06g292550v5 CHLRE_01g055420v5 CHLRE_01g047900v5 CHLRE_11g477300v5 CHLRE_03g199983v5 CHLRE_03g185200v5 CHLRE_13g567800v5 CHLRE_07g326800v5 CHLRE_12g500350v5 CHLRE_06g260600v5 CHLRE_01g050850v5 CHLRE_01g036150v5 CHLRE_10g463700v5

Protein modification > phosphorylation > protein serine/threonine phosphatase superfamily > PPM/PP2C Mn/Mg-dependent phosphatase families (5):
- CHLRE_01g030200v5 (uncharacterized protein)
- CHLRE_03g201400v5 (uncharacterized protein)
- CHLRE_03g211073v5 (uncharacterized protein)
- CHLRE_10g454450v5 (uncharacterized protein)
- CHLRE_12g529150v5 (uncharacterized protein)

Identifier: 18.4.25
Parent bin: Protein modification > phosphorylation
Child terms with annotated genes: Protein modification > phosphorylation > protein serine/threonine phosphatase superfamily > PPP Fe-Zn-dependent phosphatase families (17); Protein modification > phosphorylation > protein serine/threonine phosphatase superfamily > PPM/PP2C Mn/Mg-dependent phosphatase families (5)
